# Glycine, serine and threonine metabolism - Muriicola soli
KEGG pathway mur00260
Organism: Muriicola soli (Prokaryotes > Bacteria > Bacteroidota > Muriicola)
Derived from the reference map by orthology, which does not show that the pathway is active here.
Class: Metabolism > Amino acid metabolism

Threonine biosynthesis, aspartate => homoserine => threonine (module M00018, complete in this genome):
(1) L-Aspartate => 4-Phospho-L-aspartate. ATP + L-Aspartate <=> ADP + 4-Phospho-L-aspartate (R00480, EC 2.7.2.4). Catalysed by aspartate kinase: EQY75_00510; bifunctional aspartokinase / homoserine dehydrogenase 1: thrA (EQY75_01735), thrA (EQY75_04150).
(2) 4-Phospho-L-aspartate => L-Aspartate 4-semialdehyde. L-Aspartate 4-semialdehyde + Orthophosphate + NADP+ <=> 4-Phospho-L-aspartate + NADPH + H+ (R02291, EC 1.2.1.11). Catalysed by aspartate-semialdehyde dehydrogenase: EQY75_12550.
(3) L-Aspartate 4-semialdehyde <=> L-Homoserine. L-Homoserine + NAD+ <=> L-Aspartate 4-semialdehyde + NADH + H+ (R01773, EC 1.1.1.3). Catalysed by bifunctional aspartokinase / homoserine dehydrogenase 1: thrA. Alternatively: L-Homoserine + NADP+ <=> L-Aspartate 4-semialdehyde + NADPH + H+ (R01775, EC 1.1.1.3). Catalysed by bifunctional aspartokinase / homoserine dehydrogenase 1: thrA.
(4) L-Homoserine => O-Phospho-L-homoserine. ATP + L-Homoserine <=> ADP + O-Phospho-L-homoserine (R01771, EC 2.7.1.39). Catalysed by homoserine kinase: EQY75_04145.
(5) O-Phospho-L-homoserine => L-Threonine. O-Phospho-L-homoserine + H2O <=> L-Threonine + Orthophosphate (R01466, EC 4.2.3.1). Catalysed by threonine synthase: EQY75_03235, EQY75_04140.

Glycine cleavage system (module M00621, complete in this genome):
(1) Glycine + Lipoylprotein <=> [Protein]-S8-aminomethyldihydrolipoyllysine + CO2 (R03425, EC 1.4.4.2). Catalysed by glycine cleavage system P protein (glycine dehydrogenase): gcvP (EQY75_10345).
(2) [Protein]-S8-aminomethyldihydrolipoyllysine + Tetrahydrofolate <=> Dihydrolipoylprotein + 5,10-Methylenetetrahydrofolate + Ammonia (R04125, EC 2.1.2.10). Catalysed by glycine cleavage system T protein (aminomethyltransferase): gcvT (EQY75_04135).
(3) Dihydrolipoylprotein => Lipoylprotein. Dihydrolipoylprotein + NAD+ <=> Lipoylprotein + NADH + H+ (R03815, EC 1.8.1.4). Catalysed by dihydrolipoyl dehydrogenase: lpdA (EQY75_03925).
(4) From the substrate of step 2: Glycine + Tetrahydrofolate => Ammonia + 5,10-Methylenetetrahydrofolate. Glycine + Tetrahydrofolate + NAD+ <=> 5,10-Methylenetetrahydrofolate + Ammonia + CO2 + NADH + H+ (R01221, EC 1.4.1.27). Catalysed by glycine cleavage system P protein (glycine dehydrogenase): gcvP; dihydrolipoyl dehydrogenase: lpdA; glycine cleavage system T protein (aminomethyltransferase): gcvT; glycine cleavage system H protein: gcvH (EQY75_01320).

Serine biosynthesis, glycerate-3P => serine (module M00020, partly present):
(1) 3-Phospho-D-glycerate <=> 3-Phosphonooxypyruvate. 3-Phospho-D-glycerate + NAD+ <=> 3-Phosphonooxypyruvate + NADH + H+ (R01513, EC 1.1.1.95). Catalysed by D-3-phosphoglycerate dehydrogenase / 2-oxoglutarate reductase: EQY75_00555, EQY75_06760, EQY75_07705.
(2) 3-Phosphonooxypyruvate <=> O-Phospho-L-serine. O-Phospho-L-serine + 2-Oxoglutarate <=> 3-Phosphonooxypyruvate + L-Glutamate (R04173, EC 2.6.1.52). Catalysed by phosphoserine aminotransferase: serC (EQY75_06755).
(3) O-Phospho-L-serine => L-Serine. Reaction R00582. No gene is listed for this step.

Further reactions:
  Glycine <=> L-Serine. 5,10-Methylenetetrahydrofolate + Glycine + H2O <=> Tetrahydrofolate + L-Serine (R00945, EC 2.1.2.1). Catalysed by glycine hydroxymethyltransferase: EQY75_07280.
  L-Serine + L-Homocysteine => L-Cystathionine. L-Serine + L-Homocysteine <=> L-Cystathionine + H2O (R01290, EC 4.2.1.22). Catalysed by cystathionine beta-synthase: EQY75_06935, EQY75_09860.
  L-2,4-Diaminobutanoate => 1,3-Diaminopropane. L-2,4-Diaminobutanoate <=> 1,3-Diaminopropane + CO2 (R07650, EC 4.1.1.86). Catalysed by L-2,4-diaminobutyrate decarboxylase: EQY75_07995.
  Glycine <=> L-2-Amino-3-oxobutanoic acid. Acetyl-CoA + Glycine <=> CoA + L-2-Amino-3-oxobutanoic acid (R00371, EC 2.3.1.29). Catalysed by glycine C-acetyltransferase: EQY75_06930, kbl (EQY75_12445).
  L-Serine => L-Cysteine. L-Serine + Hydrogen sulfide <=> L-Cysteine + H2O (R00891, EC 4.2.1.22). Catalysed by cystathionine beta-synthase: EQY75_06935, EQY75_09860.
  L-Serine => Phosphatidylserine. CDP-diacylglycerol + L-Serine <=> CMP + Phosphatidylserine (R01800, EC 2.7.8.8). Catalysed by CDP-diacylglycerol---serine O-phosphatidyltransferase: EQY75_03585.
  L-Serine => L-Tryptophan. L-Serine + Indoleglycerol phosphate <=> L-Tryptophan + D-Glyceraldehyde 3-phosphate + H2O (R02722, EC 4.2.1.20). Catalysed by tryptophan synthase alpha chain: EQY75_02575; tryptophan synthase beta chain: trpB (EQY75_02580).
  D-Glycerate <=> Hydroxypyruvate. D-Glycerate + NAD+ <=> Hydroxypyruvate + NADH + H+ (R01388, EC 1.1.1.81). Catalysed by glyoxylate/hydroxypyruvate reductase: EQY75_06365.
  D-Glycerate <=> Hydroxypyruvate. D-Glycerate + NADP+ <=> Hydroxypyruvate + NADPH + H+ (R01392, EC 1.1.1.79, 1.1.1.81). Catalysed by glyoxylate/hydroxypyruvate reductase: EQY75_06365.
  D-Glycerate => 2-Phospho-D-glycerate. D-Glycerate + ATP <=> 2-Phospho-D-glycerate + ADP (R08572, EC 2.7.1.165). Catalysed by glycerate 2-kinase: EQY75_04360.
  2-Phospho-D-glycerate <=> 3-Phospho-D-glycerate (R01518, EC 5.4.2.12). Catalysed by 2,3-bisphosphoglycerate-independent phosphoglycerate mutase: EQY75_02240.

Modules complete in this genome:
  Threonine biosynthesis, aspartate => homoserine => threonine (M00018)
  Glycine cleavage system (M00621)
